Organism: Mycobacterium kyorinense. Proteins placed by automatic annotation (unreviewed entries).

Member: coproporphyrinogen III oxidase (coproporphyrin-forming) (EC 1.3.3.15). Genes: AWC14_02910 (A0A1X1Y0H6)
  coproporphyrinogen III + 3 O2 = coproporphyrin III + 3 H2O2 [RHEA:43436]
Member: coproporphyrin ferrochelatase (EC 4.99.1.9). Genes: cpfC (AWC14_16495, A0A1X1XDP2)
  Fe-coproporphyrin III + 2 H(+) = coproporphyrin III + Fe(2+) [RHEA:49572]

Pathway: protoheme biosynthesis (porphyrin-containing compound metabolism) in Mycobacterium kyorinense.
